Heme O biosynthesis in Achromobacter anxifer

Class: Porphyrin-containing compound metabolism. Proteins placed by automatic annotation (unreviewed entries).

Sub-pathway: heme O from protoheme
Step 1 of 1: heme o synthase (EC 2.5.1.141). Genes: ctaB (LMG26858_04155, A0A6S7E8E3)
  heme b + (2E,6E)-farnesyl diphosphate + H2O = Fe(II)-heme o + diphosphate [RHEA:28070]
